Pathway: Peroxisome - Oncorhynchus masou masou (cherry salmon)
KEGG pathway omm04146
Organism: Oncorhynchus masou masou (cherry salmon) (Eukaryotes > Animals > Fishes > other Teleostei)
Genes are placed on KEGG's reference pathway by orthology. The organism may not use every step.
Class: Cellular Processes > Transport and catabolism

[Interactions and regulation (reference wiring, genes placed by orthology)]
  pex1 is linked to pex6 (relation type not given).
  pex6 is linked to pex26 (relation type not given).
  pex7 is linked to pex5lb/135511684 [PEX5]/135520059 [PEX5] (relation type not given).
  pex5lb/135511684 [PEX5]/135520059 [PEX5] is linked to pex14 (relation type not given).

[Genes]
  135509326: LOW QUALITY PROTEIN: isocitrate dehydrogenase [NADP], mitochondrial-like [K00031; EC 1.1.1.42]
  idh1 (135519355): (RefSeq) isocitrate dehydrogenase [NADP] cytoplasmic [K00031; EC 1.1.1.42]
  135524374: isocitrate dehydrogenase [NADP], mitochondrial-like [K00031; EC 1.1.1.42]
  135547628: isocitrate dehydrogenase [NADP] cytoplasmic-like isoform X1 [K00031; EC 1.1.1.42]
  135554365: isocitrate dehydrogenase [NADP], mitochondrial-like isoform X1 [K00031; EC 1.1.1.42]
  xdh (135508511): (RefSeq) xanthine dehydrogenase/oxidase isoform X1 [K00106; EC 1.17.1.4, 1.17.3.2]
  acox3 (135516134): (RefSeq) peroxisomal acyl-coenzyme A oxidase 3 isoform X1 [K00232; EC 1.3.3.6]
  acox1 (135522721): (RefSeq) peroxisomal acyl-coenzyme A oxidase 1 isoform X1 [K00232; EC 1.3.3.6]
  135539129: peroxisomal acyl-coenzyme A oxidase 1-like isoform X1 [K00232; EC 1.3.3.6]
  ddo (135525570): (RefSeq) D-aspartate oxidase isoform X1 [K00272; EC 1.4.3.1]
  135514018: D-amino-acid oxidase-like isoform X1 [K00273; EC 1.4.3.3]
  pipox (135546562): (RefSeq) peroxisomal sarcosine oxidase [K00306; EC 1.5.3.1, 1.5.3.7]
  paox (135510791): (RefSeq) peroxisomal N(1)-acetyl-spermine/spermidine oxidase [K00308; EC 1.5.3.13]
  135514880: phytanoyl-CoA dioxygenase, peroxisomal-like [K00477; EC 1.14.11.18]
  135514167: carnitine O-acetyltransferase-like [K00624; EC 2.3.1.7]
  crata (135518309): (RefSeq) carnitine O-acetyltransferase [K00624; EC 2.3.1.7]
  135540647: carnitine O-acetyltransferase-like [K00624; EC 2.3.1.7]
  cratb (135550096): (RefSeq) carnitine O-acetyltransferase b isoform X1 [K00624; EC 2.3.1.7]
  gnpat (135505979): (RefSeq) dihydroxyacetone phosphate acyltransferase isoform X1 [K00649; EC 2.3.1.42]
  gnpat2 (135558020): (RefSeq) dihydroxyacetone phosphate acyltransferase isoform X1 [K00649; EC 2.3.1.42]
  135539826: acyl-coenzyme A thioesterase 1-like [K00659; EC 2.3.1.65, 3.1.2.27, 3.1.2.2]
  135519489: alkyldihydroxyacetonephosphate synthase, peroxisomal-like [K00803; EC 2.5.1.26]
  135547690: alkyldihydroxyacetonephosphate synthase, peroxisomal-like isoform X1 [K00803; EC 2.5.1.26]
  agxtb (135517533): (RefSeq) alanine--glyoxylate and serine--pyruvate aminotransferase b [K00830; EC 2.6.1.44, 2.6.1.45, 2.6.1.51]
  135524804: alanine--glyoxylate aminotransferase-like isoform X1 [K00830; EC 2.6.1.44, 2.6.1.45, 2.6.1.51]
  135514350: mevalonate kinase-like [K00869; EC 2.7.1.36]
  135525634: mevalonate kinase-like isoform X1 [K00869; EC 2.7.1.36]
  mlycd (135509427): (RefSeq) malonyl-CoA decarboxylase, mitochondrial [K01578; EC 4.1.1.9]
  135524457: malonyl-CoA decarboxylase, mitochondrial-like [K01578; EC 4.1.1.9]
  135508316: hydroxymethylglutaryl-CoA lyase, mitochondrial-like [K01640; EC 4.1.3.4]
  135512147: 3-hydroxy-3-methylglutaryl-CoA lyase, cytoplasmic-like isoform X1 [K01640; EC 4.1.3.4]
  135523467: 3-hydroxy-3-methylglutaryl-CoA lyase, cytoplasmic-like [K01640; EC 4.1.3.4]
  135525982: hydroxymethylglutaryl-CoA lyase, mitochondrial-like [K01640; EC 4.1.3.4]
  amacr (135517770): (RefSeq) alpha-methylacyl-CoA racemase [K01796; EC 5.1.99.4]
  acsl5 (135504800): (RefSeq) LOW QUALITY PROTEIN: long-chain-fatty-acid--CoA ligase 5 [K01897; EC 6.2.1.3]
  acsl1a (135506655): (RefSeq) LOW QUALITY PROTEIN: long-chain-fatty-acid--CoA ligase 1a [K01897; EC 6.2.1.3]
  135507825: long-chain-fatty-acid--CoA ligase 1-like isoform X1 [K01897; EC 6.2.1.3]
  acsl2 (135514122): (RefSeq) long-chain-fatty-acid--CoA ligase 1 isoform X1 [K01897; EC 6.2.1.3]
  135514883: fatty acid CoA ligase Acsl3-like [K01897; EC 6.2.1.3]
  135526677: long-chain-fatty-acid--CoA ligase 4-like [K01897; EC 6.2.1.3]
  135541370: long-chain-fatty-acid--CoA ligase 1-like [K01897; EC 6.2.1.3]
  135545642: long-chain-fatty-acid--CoA ligase 1-like [K01897; EC 6.2.1.3]
  135548485: long-chain-fatty-acid--CoA ligase 4-like isoform X1 [K01897; EC 6.2.1.3]
  135548826: long-chain-fatty-acid--CoA ligase 6-like isoform X1 [K01897; EC 6.2.1.3]
  135550588: long-chain-fatty-acid--CoA ligase 4-like isoform X1 [K01897; EC 6.2.1.3]
  135550954: long-chain-fatty-acid--CoA ligase 6-like isoform X1 [K01897; EC 6.2.1.3]
  135553099: fatty acid CoA ligase Acsl3-like isoform X1 [K01897; EC 6.2.1.3]
  135558637: fatty acid CoA ligase Acsl3-like [K01897; EC 6.2.1.3]
  nudt13 (135505109): (RefSeq) nucleoside diphosphate-linked moiety X motif 13 [K03426; EC 3.6.1.22]
  nudt12 (135546272): (RefSeq) peroxisomal NADH pyrophosphatase NUDT12 isoform X1 [K03426; EC 3.6.1.22]
  cat (135509716): (RefSeq) catalase isoform X1 [K03781; EC 1.11.1.6]
  135522049: catalase-like [K03781; EC 1.11.1.6]
  135539411: catalase-like [K03781; EC 1.11.1.6]
  sod2 (135505732): (RefSeq) superoxide dismutase [Mn], mitochondrial [K04564; EC 1.15.1.1]
  135544019: superoxide dismutase [Cu-Zn]-like [K04565; EC 1.15.1.1]
  abcd1 (135503842): (RefSeq) ATP-binding cassette sub-family D member 1 isoform X1 [K05675; EC 7.6.2.4]
  135514716: ATP-binding cassette sub-family D member 2-like isoform X1 [K05676; EC 7.6.2.4]
  135516052: ATP-binding cassette sub-family D member 2-like isoform X1 [K05676; EC 7.6.2.4]
  135515470: ATP-binding cassette sub-family D member 3-like isoform X1 [K05677; EC 7.6.2.4]
  135517122: ATP-binding cassette sub-family D member 3-like isoform X1 [K05677; EC 7.6.2.4]
  135522690: ATP-binding cassette sub-family D member 3-like [K05677; EC 7.6.2.4]
  135558587: ATP-binding cassette sub-family D member 3-like isoform X1 [K05677; EC 7.6.2.4]
  abcd4 (135557967): (RefSeq) ATP-binding cassette sub-family D member 4 isoform X1 [K05678; EC 7.6.2.8]
  135520766: peroxisomal carnitine O-octanoyltransferase-like isoform X1 [K05940; EC 2.3.1.137]
  135521736: peroxisomal carnitine O-octanoyltransferase-like [K05940; EC 2.3.1.137]
  pex2 (135522744): peroxin-2 [K06664; EC 2.3.2.27, 2.3.2.36]
  acaa1 (135521701): (RefSeq) 3-ketoacyl-CoA thiolase, peroxisomal [K07513; EC 2.3.1.16]
  ehhadh (135547750): (RefSeq) peroxisomal bifunctional enzyme [K07514; EC 4.2.1.17, 1.1.1.35, 5.3.3.8]
  pecr (135508528): (RefSeq) peroxisomal trans-2-enoyl-CoA reductase [K07753; EC 1.3.1.38]
  135507532: bifunctional epoxide hydrolase 2-like [K08726; EC 3.3.2.10, 3.1.3.76]
  135525507: bifunctional epoxide hydrolase 2-like [K08726; EC 3.3.2.10, 3.1.3.76]
  135554853: long-chain fatty acid transport protein 2-like [K08746; EC 6.2.1.-, 6.2.1.3]
  135554864: long-chain fatty acid transport protein 2-like isoform X1 [K08746; EC 6.2.1.-, 6.2.1.3]
  zgc:101540 (135556723): (RefSeq) hsFATP2a_ACSVL_like domain-containing protein [K08746; EC 6.2.1.-, 6.2.1.3]
  scp2a (135509496): (RefSeq) sterol carrier protein 2 [K08764; EC 2.3.1.176]
  135544299: peroxiredoxin-5, mitochondrial-like [K11187; EC 1.11.1.24]
  135550413: peroxiredoxin-5, mitochondrial-like isoform X1 [K11187; EC 1.11.1.24]
  hao2 (135521129): (RefSeq) hydroxyacid oxidase 2 isoform X1 [K11517; EC 1.1.3.15]
  hao1 (135525771): (RefSeq) hydroxyacid oxidase 1 [K11517; EC 1.1.3.15]
  135547463: 2-Hydroxyacid oxidase 2-like isoform X1 [K11517; EC 1.1.3.15]
  acot8 (135540444): (RefSeq) acyl-coenzyme A thioesterase 8 [K11992; EC 3.1.2.27]
  hacl1 (135538528): (RefSeq) LOW QUALITY PROTEIN: 2-hydroxyacyl-CoA lyase 1 [K12261; EC 4.1.2.63]
  hsd17b4 (135517512): (RefSeq) peroxisomal multifunctional enzyme type 2 [K12405; EC 1.1.1.-, 4.2.1.107, 4.2.1.119]
  135545256: LOW QUALITY PROTEIN: delta(3,5)-Delta(2,4)-dienoyl-CoA isomerase, mitochondrial-like [K12663; EC 5.3.3.21]
  ech1 (135552728): (RefSeq) delta(3,5)-Delta(2,4)-dienoyl-CoA isomerase, mitochondrial [K12663; EC 5.3.3.21]
  decr2 (135504904): (RefSeq) peroxisomal 2,4-dienoyl-CoA reductase [(3E)-enoyl-CoA-producing] isoform X1 [K13237; EC 1.3.1.124]
  eci2 (135517523): (RefSeq) enoyl-CoA delta isomerase 2, mitochondrial [K13239; EC 5.3.3.8]
  135522613: enoyl-CoA delta isomerase 2-like [K13239; EC 5.3.3.8]
  135546576: nitric oxide synthase, inducible-like isoform X1 [K13241; EC 1.14.13.39]
  135553071: nitric oxide synthase, inducible-like isoform X1 [K13241; EC 1.14.13.39]
  pmvk (135520308): (RefSeq) phosphomevalonate kinase [K13273; EC 2.7.4.2]
  prdx1 (135511915): (RefSeq) peroxiredoxin-1 [K13279; EC 1.11.1.24]
  135524843: peroxiredoxin-1-like [K13279; EC 1.11.1.24]
  135536078: peroxiredoxin-1-like [K13279; EC 1.11.1.24]
  135558902: peroxiredoxin-1-like [K13279; EC 1.11.1.24]
  135520611: glutathione S-transferase kappa 1-like isoform X1 [K13299; EC 2.5.1.18]
  135521932: glutathione S-transferase kappa 1-like isoform X1 [K13299; EC 2.5.1.18]
  pex16 (135529561): peroxin-16 [K13335]
  pex3 (135505960): peroxin-3 [K13336]
  pex1 (135549663): peroxin-1 [K13338; EC 3.6.4.-]
  pex6 (135539436): peroxin-6 [K13339; EC 3.6.4.-]
  pex26 (135515770): peroxin-26 [K13340]
  pex7 (135557553): peroxin-7 [K13341]
  135511684: PEX5-related protein-like [K13342]
  pex5lb (135518168): PEX5-related protein [K13342]
  135520059: peroxisomal targeting signal 1 receptor-like isoform X1 [K13342]
  pex14 (135504372): peroxin-14 [K13343]
  pex12 (135550757): peroxin-12 [K13345]
  135503922: peroxin-10 [K13346; EC 2.3.2.27]
  pxmp2 (135514011): peroxisomal membrane protein 2 [K13347]
  135557628: protein Mpv17 [K13348]
  135524591: mpv17-like protein isoform X1 [K13349]
  135534444: mpv17-like protein [K13349]
  135554767: mpv17-like protein [K13349]
  pxmp4 (135541387): peroxisomal membrane protein 4 [K13350]
  pex11a (135524367): peroxin-11A [K13351]
  pex11g (135524637): peroxin-11C [K13353]
  slc25a17 (135553905): solute carrier family 25 (peroxisomal adenine nucleotide transporter), member 17 [K13354]
  slc25a17l (135554621): solute carrier family 25 (peroxisomal adenine nucleotide transporter), member 17 [K13354]
  135533777: acyl-coenzyme A diphosphatase NUDT19-like [K13355; EC 3.6.1.77]
  135554761: acyl-coenzyme A diphosphatase NUDT19-like [K13355; EC 3.6.1.77]
  135509106: fatty acyl-CoA reductase 1-like [K13356; EC 1.2.1.84]
  135515012: fatty acyl-CoA reductase 1-like [K13356; EC 1.2.1.84]
  si:dkey-97m3.1 (135515784): (RefSeq) fatty acyl-CoA reductase 1 [K13356; EC 1.2.1.84]
  135524163: fatty acyl-CoA reductase 1-like [K13356; EC 1.2.1.84]
  nudt7 (135509269): (RefSeq) peroxisomal coenzyme A diphosphatase NUDT7 [K17879; EC 3.6.1.77]
